CMP-3-deoxy-D-manno-octulosonate biosynthesis in Rheinheimera tangshanensis

Class: Nucleotide-sugar biosynthesis. Proteins placed by automatic annotation (unreviewed entries).

Sub-pathway: CMP-3-deoxy-D-manno-octulosonate from 3-deoxy-D-manno-octulosonate and CTP
Step 1 of 1: 3-deoxy-manno-octulosonate cytidylyltransferase (EC 2.7.7.38). Genes: kdsB (FU839_16935, A0A5C8LLI0)
  3-deoxy-alpha-D-manno-oct-2-ulosonate + CTP = CMP-3-deoxy-beta-D-manno-octulosonate + diphosphate [RHEA:23448]
